One subsystem of Gut microbiome atlas model msp_0688, a genome-scale metabolic model of unclassified Lachnospiraceae (metagenomic species pangenome msp_0688): 158 reactions.
The model file names no subsystems; reactions are grouped by the subsystem or pathway that their identifiers have in BiGG, VMH, KEGG or MetaCyc, so a group may be only a fragment of its pathway.

1. t_Cl
   Cl- [boundary] ⇌ Cl- [cytosol]

2. t_Sulfate
   Sulfate [boundary] ⇌ Sulfate [cytosol]

3. t_Cu2+
   Cu2+ [boundary] ⇌ Cu2+ [cytosol]

4. t_Mg
   Mg [boundary] ⇌ Mg [cytosol]

5. t_Ca2+
   Ca2+ [boundary] ⇌ Ca2+ [cytosol]

6. t_NH3
   NH3 [boundary] ⇌ NH3 [cytosol]

7. t_H2O
   H2O [boundary] ⇌ H2O [cytosol]

8. t_Biomass
   Biomass [boundary] ⇌ Biomass [cytosol]

9. t_D-Lactate
   D-Lactate [boundary] ⇌ D-Lactate [cytosol]

10. t_Ethanol
   Ethanol [boundary] ⇌ Ethanol [cytosol]

11. t_Formate
   Formate [boundary] ⇌ Formate [cytosol]

12. t_H2
   H2 [boundary] ⇌ H2 [cytosol]

13. t_Nitrite
   Nitrite [boundary] ⇌ Nitrite [cytosol]

14. t_Phosphate
   Phosphate [boundary] ⇌ Phosphate [cytosol]

15. t_Propionate
   Propionate [boundary] ⇌ Propionate [cytosol]

16. t_O2
   O2 [boundary] ⇌ O2 [cytosol]

17. t_D-Glucose
   D-Glucose [boundary] ⇌ D-Glucose [cytosol]

18. t_CO2
   CO2 [boundary] ⇌ CO2 [cytosol]

19. t_Acetate
   Acetate [boundary] ⇌ Acetate [cytosol]

20. t_Succinate
   Succinate [boundary] ⇌ Succinate [cytosol]

21. t_(S,S)-2,3-Butanediol
   (S,S)-2,3-Butanediol [boundary] ⇌ (S,S)-2,3-Butanediol [cytosol]

22. t_BDOH
   BDOH [boundary] ⇌ BDOH [cytosol]

23. t_H2S
   H2S [boundary] ⇌ H2S [cytosol]

24. t_Fe2
   Fe2+ [boundary] ⇌ Fe2+ [cytosol]

25. t_fe3
   fe3 [boundary] ⇌ fe3 [cytosol]

26. t_Acetaldehyde
   Acetaldehyde [boundary] ⇌ Acetaldehyde [cytosol]

27. t_Adenosine
   Adenosine [boundary] ⇌ Adenosine [cytosol]

28. t_Allantoin
   Allantoin [boundary] ⇌ Allantoin [cytosol]

29. t_AMP
   AMP [boundary] ⇌ AMP [cytosol]

30. t_Amylotriose
   Amylotriose [boundary] ⇌ Amylotriose [cytosol]

31. t_BIOT
   BIOT [boundary] ⇌ BIOT [cytosol]

32. t_Choline
   Choline [boundary] ⇌ Choline [cytosol]

33. t_Cytidine
   Cytidine [boundary] ⇌ Cytidine [cytosol]

34. t_Cytosine
   Cytosine [boundary] ⇌ Cytosine [cytosol]

35. t_DAlanine
   D-Alanine [boundary] ⇌ D-Alanine [cytosol]

36. t_Deoxyadenosine
   Deoxyadenosine [boundary] ⇌ Deoxyadenosine [cytosol]

37. t_Deoxycytidine
   Deoxycytidine [boundary] ⇌ Deoxycytidine [cytosol]

38. t_Deoxyguanosine
   Deoxyguanosine [boundary] ⇌ Deoxyguanosine [cytosol]

39. t_Deoxyinosine
   Deoxyinosine [boundary] ⇌ Deoxyinosine [cytosol]

40. t_Deoxyuridine
   Deoxyuridine [boundary] ⇌ Deoxyuridine [cytosol]

41. t_DRibose
   D-Ribose [boundary] ⇌ D-Ribose [cytosol]

42. t_DSerine
   D-Serine [boundary] ⇌ D-Serine [cytosol]

43. t_Glycerol
   Glycerol [boundary] ⇌ Glycerol [cytosol]

44. t_GSH
   GSH [boundary] ⇌ GSH [cytosol]

45. t_Guanine
   Guanine [boundary] ⇌ Guanine [cytosol]

46. t_H2S2O3
   H2S2O3 [boundary] ⇌ H2S2O3 [cytosol]

47. t_Heme
   Heme [boundary] ⇌ Heme [cytosol]

48. t_Homocysteine
   Homocysteine [boundary] ⇌ Homocysteine [cytosol]

49. t_HYXN
   HYXN [boundary] ⇌ HYXN [cytosol]

50. t_Inosine
   Inosine [boundary] ⇌ Inosine [cytosol]

51. t_LACT
   LACT [boundary] ⇌ LACT [cytosol]

52. t_LAlanine
   L-Alanine [boundary] ⇌ L-Alanine [cytosol]

53. t_LArabinose
   L-Arabinose [boundary] ⇌ L-Arabinose [cytosol]

54. t_LArginine
   L-Arginine [boundary] ⇌ L-Arginine [cytosol]

55. t_LAsparagine
   L-Asparagine [boundary] ⇌ L-Asparagine [cytosol]

56. t_LAspartate
   L-Aspartate [boundary] ⇌ L-Aspartate [cytosol]

57. t_LCysteine
   L-Cysteine [boundary] ⇌ L-Cysteine [cytosol]

58. t_LGlutamate
   L-Glutamate [boundary] ⇌ L-Glutamate [cytosol]

59. t_LGlutamine
   L-Glutamine [boundary] ⇌ L-Glutamine [cytosol]

60. t_LHistidine
   L-Histidine [boundary] ⇌ L-Histidine [cytosol]

61. t_LInositol
   L-Inositol [boundary] ⇌ L-Inositol [cytosol]

62. t_LIsoleucine
   L-Isoleucine [boundary] ⇌ L-Isoleucine [cytosol]

63. t_LLeucine
   L-Leucine [boundary] ⇌ L-Leucine [cytosol]

64. t_LLysine
   L-Lysine [boundary] ⇌ L-Lysine [cytosol]

65. t_LMethionine
   L-Methionine [boundary] ⇌ L-Methionine [cytosol]

66. t_LPhenylalanine
   L-Phenylalanine [boundary] ⇌ L-Phenylalanine [cytosol]

67. t_LThreonine
   L-Threonine [boundary] ⇌ L-Threonine [cytosol]

68. t_LTryptophan
   L-Tryptophan [boundary] ⇌ L-Tryptophan [cytosol]

69. t_LTyrosine
   L-Tyrosine [boundary] ⇌ L-Tyrosine [cytosol]

70. t_LValine
   L-Valine [boundary] ⇌ L-Valine [cytosol]

71. t_Maltose
   Maltose [boundary] ⇌ Maltose [cytosol]

72. t_Niacin
   Niacin [boundary] ⇌ Niacin [cytosol]

73. t_Ornithine
   Ornithine [boundary] ⇌ Ornithine [cytosol]

74. t_PPi
   PPi [boundary] ⇌ PPi [cytosol]

75. t_Pyridoxol
   Pyridoxol [boundary] ⇌ Pyridoxol [cytosol]

76. t_XAN
   XAN [boundary] ⇌ XAN [cytosol]

77. t_1,3Propanediol
   1,3-Propanediol [boundary] ⇌ 1,3-Propanediol [cytosol]

78. t_5Deoxyadenosine
   5'-Deoxyadenosine [boundary] ⇌ 5'-Deoxyadenosine [cytosol]

79. t_Calomide
   Calomide [boundary] ⇌ Calomide [cytosol]

80. t_Cbl
   Cbl [boundary] ⇌ Cbl [cytosol]

81. t_Citrate
   Citrate [boundary] ⇌ Citrate [cytosol]

82. t_CysGly
   Cys-Gly [boundary] ⇌ Cys-Gly [cytosol]

83. t_Dulcose
   Dulcose [boundary] ⇌ Dulcose [cytosol]

84. t_Glycine
   Glycine [boundary] ⇌ Glycine [cytosol]

85. t_Glycolaldehyde
   Glycolaldehyde [boundary] ⇌ Glycolaldehyde [cytosol]

86. t_LProline
   L-Proline [boundary] ⇌ L-Proline [cytosol]

87. t_Maltohexaose
   Maltohexaose [boundary] ⇌ Maltohexaose [cytosol]

88. t_Methanol
   Methanol [boundary] ⇌ Methanol [cytosol]

89. t_NAcetylDglucosamine
   N-Acetyl-D-glucosamine [boundary] ⇌ N-Acetyl-D-glucosamine [cytosol]

90. t_PM
   PM [boundary] ⇌ PM [cytosol]

91. t_Putrescine
   Putrescine [boundary] ⇌ Putrescine [cytosol]

92. t_Pyridoxal
   Pyridoxal [boundary] ⇌ Pyridoxal [cytosol]

93. t_Riboflavin
   Riboflavin [boundary] ⇌ Riboflavin [cytosol]

94. t_Sorbitol
   Sorbitol [boundary] ⇌ Sorbitol [cytosol]

95. t_Spermidine
   Spermidine [boundary] ⇌ Spermidine [cytosol]

96. t_Sucrose
   Sucrose [boundary] ⇌ Sucrose [cytosol]

97. t_Taurine
   Taurine [boundary] ⇌ Taurine [cytosol]

98. t_Thiamin
   Thiamin [boundary] ⇌ Thiamin [cytosol]

99. t_Thyminose
   Thyminose [boundary] ⇌ Thyminose [cytosol]

100. t_TRHL
   TRHL [boundary] ⇌ TRHL [cytosol]

101. t_Uracil
   Uracil [boundary] ⇌ Uracil [cytosol]

102. t_Uridine
   Uridine [boundary] ⇌ Uridine [cytosol]

103. t_Mn2+
   Mn2+ [boundary] ⇌ Mn2+ [cytosol]

104. t_Fumarate
   Fumarate [boundary] ⇌ Fumarate [cytosol]

105. t_Adenine
   Adenine [boundary] ⇌ Adenine [cytosol]

106. t_Nicotinamide
   Nicotinamide [boundary] ⇌ Nicotinamide [cytosol]

107. t_4-Hydroxybenzoate
   4-Hydroxybenzoate [boundary] ⇌ 4-Hydroxybenzoate [cytosol]

108. t_Co2+
   Co2+ [boundary] ⇌ Co2+ [cytosol]

109. t_D-Glutamate
   D-Glutamate [boundary] ⇌ D-Glutamate [cytosol]

110. t_Chorismate
   Chorismate [boundary] ⇌ Chorismate [cytosol]

111. t_Folate
   Folate [boundary] ⇌ Folate [cytosol]

112. t_Siroheme
   Siroheme [boundary] ⇌ Siroheme [cytosol]

113. t_Selenate
   Selenate [boundary] ⇌ Selenate [cytosol]

114. t_Menaquinone 7
   Menaquinone 7 [boundary] ⇌ Menaquinone 7 [cytosol]

115. NADH dehydrogenase (menaquinone-7 & 4 protons), EC 1.6.5.3
   NADH [cytosol] + 5 H+ [cytosol] + Menaquinone 7 [cytosol] → NAD [cytosol] + mql7 [cytosol] + 4 H+ [extracellularC]

116. NADH dehydrogenase (Menaquinone 7 & 2 protons)
   NADH [cytosol] + 3 H+ [cytosol] + Menaquinone 7 [cytosol] → NAD [cytosol] + mql7 [cytosol] + 2 H+ [extracellularC]

117. t_2-Demethylmenaquinone 8
   2-Demethylmenaquinone 8 [boundary] ⇌ 2-Demethylmenaquinone 8 [cytosol]

118. NADH dehydrogenase (demethylmenaquinone-8 & 3 protons) (periplasm), EC 1.6.5.3
   NADH [cytosol] + 2-Demethylmenaquinone 8 [cytosol] + H+ [extracellularC] → NAD [cytosol] + 2-Demethylmenaquinol 8 [cytosol]

119. NADH dehydrogenase (demethylmenaquinone-8 & 2.8 protons), EC 1.6.5.3
   NADH [cytosol] + 3.8 H+ [cytosol] + 2-Demethylmenaquinone 8 [cytosol] → NAD [cytosol] + 2-Demethylmenaquinol 8 [cytosol] + 2.8 H+ [extracellularC]

120. t_Menaquinone 8
   Menaquinone 8 [boundary] ⇌ Menaquinone 8 [cytosol]

121. NADH dehydrogenase (menaquinone-8 & 3 protons) (periplasm), EC 1.6.5.3
   NADH [cytosol] + 4 H+ [cytosol] + Menaquinone 8 [cytosol] → NAD [cytosol] + Menaquinol 8 [cytosol] + 3 H+ [extracellularC]

122. NADH dehydrogenase (menaquinone-8 & 2 protons), EC 1.6.5.3
   NADH [cytosol] + 3 H+ [cytosol] + Menaquinone 8 [cytosol] → NAD [cytosol] + Menaquinol 8 [cytosol] + 2 H+ [extracellularC]

123. t_Ubiquinone-8
   Ubiquinone-8 [boundary] ⇌ Ubiquinone-8 [cytosol]

124. t_2-Oxobutyrate
   2-Oxobutyrate [boundary] ⇌ 2-Oxobutyrate [cytosol]

125. t_3MOP
   3MOP [boundary] ⇌ 3MOP [cytosol]

126. t_ABEE
   ABEE [boundary] ⇌ ABEE [cytosol]

127. t_Neu5Ac
   Neu5Ac [boundary] ⇌ Neu5Ac [cytosol]

128. t_Glycerol-3-phosphate
   Glycerol-3-phosphate [boundary] ⇌ Glycerol-3-phosphate [cytosol]

129. t_H+
   H+ [boundary] ⇌ H+ [cytosol]

130. t_indol
   indol [boundary] ⇌ indol [cytosol]

131. t_Nicotinamide ribonucleotide
   Nicotinamide ribonucleotide [boundary] ⇌ Nicotinamide ribonucleotide [cytosol]

132. t_PAN
   PAN [boundary] ⇌ PAN [cytosol]

133. t_Pyridoxal phosphate
   Pyridoxal phosphate [boundary] ⇌ Pyridoxal phosphate [cytosol]

134. t_Zn2+
   Zn2+ [boundary] ⇌ Zn2+ [cytosol]

135. t_1,2-Diacyl-sn-glycerol dioctadecanoyl
   1,2-Diacyl-sn-glycerol dioctadecanoyl [boundary] ⇌ 1,2-Diacyl-sn-glycerol dioctadecanoyl [cytosol]

136. t_meso-2,6-Diaminopimelate
   meso-2,6-Diaminopimelate [boundary] ⇌ meso-2,6-Diaminopimelate [cytosol]

137. t_L-Serine
   L-Serine [boundary] ⇌ L-Serine [cytosol]

138. t_D-Fructose
   D-Fructose [boundary] ⇌ D-Fructose [cytosol]

139. t_D-Mannose
   D-Mannose [boundary] ⇌ D-Mannose [cytosol]

140. t_Oxalate
   Oxalate [boundary] ⇌ Oxalate [cytosol]

141. t_D-Mannitol
   D-Mannitol [boundary] ⇌ D-Mannitol [cytosol]

142. t_beta D-Galactose
   beta D-Galactose [boundary] ⇌ beta D-Galactose [cytosol]

143. t_L-Fucose
   L-Fucose [boundary] ⇌ L-Fucose [cytosol]

144. t_Arabinan
   Arabinan [boundary] ⇌ Arabinan [cytosol]

145. t_Starch
   Starch [boundary] ⇌ Starch [cytosol]

146. t_octanoate
   octanoate [boundary] ⇌ octanoate [cytosol]

147. t_Melibiose
   Melibiose [boundary] ⇌ Melibiose [cytosol]

148. t_Amylose
   Amylose [boundary] ⇌ Amylose [cytosol]

149. t_Raffinose_Melitose
   Melitose [boundary] ⇌ Melitose [cytosol]

150. t_Isovaleric_acid
   Isovaleric acid [boundary] ⇌ Isovaleric acid [cytosol]

151. t_H2O2
   H2O2 [boundary] ⇌ H2O2 [cytosol]

152. t_Nitric_oxide
   NO [boundary] ⇌ NO [cytosol]

153. NADH dehydrogenase (ubiquinone-8 & 3 protons) (periplasm), EC 1.6.5.3
   NADH [cytosol] + 4 H+ [cytosol] + Ubiquinone-8 [cytosol] → NAD [cytosol] + Ubiquinol-8 [cytosol] + 3 H+ [extracellularC]

154. NADH:ubiquinone oxidoreductase, EC 1.6.5.3, 1.6.99.3
   QH2 [cytosol] → Q [cytosol] + 2 H+ [extracellularC]

155. NADH dehydrogenase (ubiquinone-8 & 4 protons), EC 1.6.5.3
   NADH [cytosol] + 5 H+ [cytosol] + Ubiquinone-8 [cytosol] → NAD [cytosol] + Ubiquinol-8 [cytosol] + 4 H+ [extracellularC]

156. NADH dehydrogenase (methylmenaquinone-7 & 4 protons), EC 1.6.5.3
   NADH [cytosol] + 5 H+ [cytosol] + methylmenaquinone 7 [cytosol] → NAD [cytosol] + methymenaquinol 7 [cytosol] + 4 H+ [extracellularC]

157. NADH dehydrogenase (ubiquinone-8 & 3.5 protons), EC 1.6.5.3
   NADH [cytosol] + 4.5 H+ [cytosol] + Ubiquinone-8 [cytosol] → NAD [cytosol] + Ubiquinol-8 [cytosol] + 3.5 H+ [extracellularC]

158. t_Sulfite
   Sulfite [boundary] ⇌ Sulfite [cytosol]

Subsystem: Transport